L-proline biosynthesis in Lepisosteus oculatus

Class: Amino-acid biosynthesis. Proteins placed by automatic annotation (unreviewed entries).

Sub-pathway: L-glutamate 5-semialdehyde from L-glutamate
Step 2 of 2: glutamate-5-semialdehyde dehydrogenase (EC 1.2.1.41); glutamate 5-kinase (EC 2.7.2.11). Genes: ALDH18A1 (W5N2X2)
  L-glutamate 5-semialdehyde + phosphate + NADP(+) = L-glutamyl 5-phosphate + NADPH + H(+) [RHEA:19541]
  L-glutamate + ATP = L-glutamyl 5-phosphate + ADP [RHEA:14877]

Sub-pathway: L-glutamate 5-semialdehyde from L-ornithine
Step 1 of 1: ornithine aminotransferase (EC 2.6.1.13). Genes: ENSLOCG00000008099.1 (W5MN77)
  a 2-oxocarboxylate + L-ornithine = L-glutamate 5-semialdehyde + an L-alpha-amino acid [RHEA:13877]
  L-ornithine + 2-oxoglutarate = L-glutamate 5-semialdehyde + L-glutamate [RHEA:25160]

Sub-pathway: L-proline from L-glutamate 5-semialdehyde
Step 1 of 1: pyrroline-5-carboxylate reductase (EC 1.5.1.2). Genes: ENSLOCG00000008510.1 (W5MPP7)
  L-proline + NAD(+) = (S)-1-pyrroline-5-carboxylate + NADH + 2 H(+) [RHEA:14105]
  L-proline + NADP(+) = (S)-1-pyrroline-5-carboxylate + NADPH + 2 H(+) [RHEA:14109]
Step 1 of 1: pyrroline-5-carboxylate reductase (EC 1.5.1.2). Genes: ENSLOCG00000012583.1 (W5N4D5)
  L-proline + NADP(+) = (S)-1-pyrroline-5-carboxylate + NADPH + 2 H(+) [RHEA:14109]
  L-proline + NAD(+) = (S)-1-pyrroline-5-carboxylate + NADH + 2 H(+) [RHEA:14105]
